combined pituitary hormone deficiency
Mus musculus, Rat Genome Database disease ontology annotations

A hypopituitarism characterized by deficiency in growth hormone and at least one other pituitary hormone.

Identifier: DOID:9410
Synonyms: panhypopituitarism; Simmond's disease; Simmonds' disease
Parent terms: is a hypopituitarism
Child terms with annotated genes: combined or isolated pituitary growth hormone deficiency 7 (1); combined pituitary hormone deficiency 4 (1); combined or isolated pituitary hormone deficiency 8 (1); combined or isolated pituitary hormone deficiency 1 (4); combined pituitary hormone deficiency 2 (1); combined pituitary hormone deficiency 3 (2); combined pituitary hormone deficiency 6 (1); X-linked panhypopituitarism (1); Combined Pituitary Hormone Deficiency 5 (1)
Evidence codes: ISO sequence orthology

Genes annotated directly (10):
- Gli2 (GLI-Kruppel family member GLI2): ISO from ClinVar PMID:25741868
- Lhx3 (LIM homeobox protein 3): ISO from ClinVar PMID:16199547
- Msh6 (mutS homolog 6): ISO from ClinVar PMID:15483016
- Ube2a (ubiquitin-conjugating enzyme E2A): ISO from ClinVar
- Pou1f1 (POU domain, class 1, transcription factor 1): ISO from ClinVar PMID:15928241
- Ptpn11 (protein tyrosine phosphatase, non-receptor type 11): ISO from ClinVar PMID:11992261
- Magel2 (MAGE family member L2): ISO from ClinVar PMID:25473036
- Prop1 (paired like homeodomain factor 1): ISO from ClinVar
- Otx2 (orthodenticle homeobox 2): ISO from CTD
- Hesx1 (homeobox gene expressed in ES cells): ISO from ClinVar PMID:19093031

Further genes annotated to more specific terms (5):
- Foxa2 (forkhead box A2)
- Lhx4 (LIM homeobox protein 4)
- Rnpc3 (RNA-binding region (RNP1, RRM) containing 3)
- Robo1 (roundabout guidance receptor 1)
- Sox3 (SRY (sex determining region Y)-box 3)
